# Chml
Organism: Rattus norvegicus (translated from human by orthology)
Evidence: text mining, prediction, high-throughput screens or automatic expansion of pathway diagrams; not curated as such by hand
Identifier: A0A8I6AAJ7

Text-mined or predicted regulation:
Tp53 (Cellular tumor antigen p53) induces transcription of Chml [ExTRI; PMID 20124454]
Transcription factors without a cited paper, each regulates transcription of Chml: Hnf4a [PAZAR, DoRothEA confidence D]